Organism: Insolitispirillum peregrinum. Proteins placed by automatic annotation (unreviewed entries).

Member: glycine hydroxymethyltransferase (EC 2.1.2.1); D-alanine 2-hydroxymethyltransferase (EC 2.1.2.7). Genes: glyA (SAMN05421779_101392, A0A1N7INE4)
  (6R)-5,10-methylene-5,6,7,8-tetrahydrofolate + glycine + H2O = (6S)-5,6,7,8-tetrahydrofolate + L-serine [RHEA:15481]
  (6R)-5,10-methylene-5,6,7,8-tetrahydrofolate + D-alanine + H2O = 2-methylserine + (6S)-5,6,7,8-tetrahydrofolate [RHEA:10064]
Member: methylenetetrahydrofolate reductase (NADH) (EC 1.5.1.54); methylenetetrahydrofolate reductase [NAD(P)H] (EC 1.5.1.20). Genes: SAMN05421779_105294 (A0A1N7NQ23)
  (6S)-5-methyl-5,6,7,8-tetrahydrofolate + NAD(+) = (6R)-5,10-methylene-5,6,7,8-tetrahydrofolate + NADH + H(+) [RHEA:19821]
Member: methenyltetrahydrofolate cyclohydrolase (EC 3.5.4.9); methylenetetrahydrofolate dehydrogenase (NADP(+)) (EC 1.5.1.5). Genes: folD (SAMN05421779_108107, A0A1N7PWT0)
  (6R)-5,10-methenyltetrahydrofolate + H2O = (6R)-10-formyltetrahydrofolate + H(+) [RHEA:23700]
  (6R)-5,10-methylene-5,6,7,8-tetrahydrofolate + NADP(+) = (6R)-5,10-methenyltetrahydrofolate + NADPH [RHEA:22812]

Pathway: tetrahydrofolate interconversion (one-carbon metabolism) in Insolitispirillum peregrinum.
